Organism: Vidua macroura. Proteins placed by automatic annotation (unreviewed entries).

Member: phosphatidylinositol N-acetylglucosaminyltransferase (EC 2.4.1.198). Genes: Piga (VIDMAC_R07505, A0A852EGJ9)
  a 1,2-diacyl-sn-glycero-3-phospho-(1D-myo-inositol) + UDP-N-acetyl-alpha-D-glucosamine = a 6-(N-acetyl-alpha-D-glucosaminyl)-1-(1,2-diacyl-sn-glycero-3-phospho)-1D-myo-inositol + UDP + H(+) [RHEA:14789]
Other members. Genes: Pigk (VIDMAC_R13979, A0A852E4C0), Pigx (VIDMAC_R09946, A0A852E5C5), Pigh (VIDMAC_R06633, A0A852EAK6), Pigs (VIDMAC_R03130, A0A852EAZ3), Pigp (VIDMAC_R09713, A0A852EBT0), Pigl (VIDMAC_R01525, A0A852ECI1), Pign (VIDMAC_R11223, A0A852EEH7), Pigu (VIDMAC_R04811, A0A852EIE5), Pigc (VIDMAC_R04111, A0A852EM46), Pigm (VIDMAC_R04222, A0A852ERU2), Pigw (VIDMAC_R07919, A0A852ESV8), Pigf (VIDMAC_R02677, A0A852EWM9), Pigo (VIDMAC_R13757, A0A852F081)

Pathway: glycosylphosphatidylinositol-anchor biosynthesis (glycolipid biosynthesis) in Vidua macroura.
